Organism: Quercus lobata
Source: MapMan bin assignment (PLAZA 5.0)

Components (5):
- SDH1-1 (succinate dehydrogenase 1-1)
- LOC115962870 (succinate dehydrogenase subunit 7A, mitochondrial)
- QL02p021765
- SDH2-2 (succinate dehydrogenase 2-2)
- SDH5 (succinate dehydrogenase 5)

Assembly (2):
- QL09p009621
- SDHAF2 (succinate dehydrogenase assembly factor)

MapMan bin: Cellular respiration > tricarboxylic acid cycle > succinate dehydrogenase complex
Identifier: 2.3.6
Parent bin: Cellular respiration > tricarboxylic acid cycle
Child terms with annotated genes: Cellular respiration > tricarboxylic acid cycle > succinate dehydrogenase complex > components (5); Cellular respiration > tricarboxylic acid cycle > succinate dehydrogenase complex > assembly (2)
